L-proline degradation into L-glutamate in Targowskia paracuniculus

Class: Amino-acid degradation. Proteins placed by automatic annotation (unreviewed entries).

Sub-pathway: L-glutamate from L-proline
Step 2 of 2: L-glutamate gamma-semialdehyde dehydrogenase (EC 1.2.1.88); proline dehydrogenase (EC 1.5.5.2). Genes: B0187_06975 (A0A1T0ARL8)
  L-glutamate 5-semialdehyde + NAD(+) + H2O = L-glutamate + NADH + 2 H(+) [RHEA:30235]
  L-proline + a quinone = (S)-1-pyrroline-5-carboxylate + a quinol + H(+) [RHEA:23784]
